Carnitine biosynthesis in Penicillium camemberti FM 013

Class: Amine and polyamine biosynthesis. Proteins placed by automatic annotation (unreviewed entries).

Member: trimethyllysine dioxygenase (EC 1.14.11.8). Genes: PCAMFM013_S021g000133 (A0A0G4PM07)
  N(6),N(6),N(6)-trimethyl-L-lysine + 2-oxoglutarate + O2 = (3S)-3-hydroxy-N(6),N(6),N(6)-trimethyl-L-lysine + succinate + CO2 [RHEA:14181]
